MapMan bin: Cytoskeleton organisation > nuclear dynamics
Species: Oryza sativa ssp. japonica
Database: MapMan bin assignment (PLAZA 5.0)
Identifier: 20.4
Parent bin: Cytoskeleton organisation
Child terms with annotated genes: Cytoskeleton organisation > nuclear dynamics > nuclear envelope to cytoskeleton bridging (2); Cytoskeleton organisation > nuclear dynamics > nuclear movement (7); Cytoskeleton organisation > nuclear dynamics > nuclear shape determination (9)

Cytoskeleton organisation > nuclear dynamics > nuclear envelope to cytoskeleton bridging (2):
- LOC4350784 (protein SINE1)
- LOC4352837 (protein SINE1)

Cytoskeleton organisation > nuclear dynamics > nuclear movement (7):
LOC107277375, LOC4324382, LOC4336124, LOC4338189, LOC4338258, LOC4345933, LOC4347396

Cytoskeleton organisation > nuclear dynamics > nuclear shape determination (9):
- LOC4324592 (SUN domain-containing protein 5)
- LOC4325081 (SUN domain-containing protein 4)
- LOC4325497 (protein CROWDED NUCLEI 4)
- LOC4328483 (uncharacterized LOC4328483)
- LOC4337256 (uncharacterized LOC4337256)
- LOC4337735 (nuclear envelope-associated protein 2)
- LOC4341725 (uncharacterized LOC4341725)
- LOC9269676 (nuclear envelope-associated protein 3)
- Os02g0710102
